AGORA2 Pediococcus acidilactici ERR2221382: Folate metabolism
Organism: Pediococcus acidilactici ERR2221382
19 reactions and 10 genes.
Reactions are grouped by the subsystem they have in other AGORA2 strains.

- 7,8-dihydroneopterin 3-triphosphate(4-) + 3 H2O → Dihydroneopterin + 2 H+ + 3 phosphate in the cytoplasm. alkaline phosphatase (Dihydroneopterin) (EC 3.1.3.1), no gene assigned. MetaNetX MNXR603.
- Dihydroneopterin → 2-Amino-4-hydroxy-6-hydroxymethyl-7,8-dihydropteridine + glycolaldehyde in the cytoplasm. dihydroneopterin aldolase (EC 4.1.2.25), encoded by ERR2221382.contigs.RAST.CDS.1457. MetaNetX MNXR1567.
- 2-Amino-4-hydroxy-6-hydroxymethyl-7,8-dihydropteridine + 4-Aminobenzoate → Dihydropteroate + H2O in the cytoplasm. dihydropteroate synthase (EC 2.5.1.15), encoded by ERR2221382.contigs.RAST.CDS.1452. MetaNetX MNXR1587.
- ATP + Dihydropteroate + L-glutamate → ADP + 7,8-Dihydrofolate + H+ + phosphate in the cytoplasm. dihydrofolate synthase (EC 6.3.2.12), encoded by (ERR2221382.contigs.RAST.CDS.1454 or ERR2221382.contigs.RAST.CDS.1130) and (ERR2221382.contigs.RAST.CDS.1454 or ERR2221382.contigs.RAST.CDS.1130). MetaNetX MNXR32670.
- 7,8-Dihydrofolate + NADP+ ⇌ Folate + NADPH in the cytoplasm. dihydrofolate reductase (EC 1.5.1.3), encoded by ERR2221382.contigs.RAST.CDS.1557. MetaNetX MNXR2269.
- 7,8-Dihydrofolate + H+ + NADPH ⇌ NADP+ + 5,6,7,8-Tetrahydrofolate in the cytoplasm. Dihydrofolate Reductase (EC 1.5.1.3), encoded by ERR2221382.contigs.RAST.CDS.1557. Rhea 15012; KEGG R00939; MetaNetX MNXR97401.
- ATP + L-glutamate + 5,6,7,8-Tetrahydrofolate → ADP + H+ + phosphate + Tetrahydrofolyl-[Glu](2) in the cytoplasm. TetrahydrofolateL-glutamate gamma-ligase (ADP-forming) (EC 6.3.2.17), encoded by (ERR2221382.contigs.RAST.CDS.1130 or ERR2221382.contigs.RAST.CDS.1454) and (ERR2221382.contigs.RAST.CDS.1130 or ERR2221382.contigs.RAST.CDS.1454). MetaNetX MNXR82872.
- ATP + Formate + 5,6,7,8-Tetrahydrofolate → 10-Formyltetrahydrofolate + ADP + phosphate in the cytoplasm. Formate-Tetrahydrofolate Ligase (EC 6.3.2.17), encoded by ERR2221382.contigs.RAST.CDS.1425. MetaNetX MNXR2319.
- 10-Formyltetrahydrofolate + ATP + 4 L-glutamate → 10-formyltetrahydrofolate-[Glu](5) + ADP + 3 H2O + H+ + phosphate in the cytoplasm. Folylpolyglutamate Synthetase (10Fthf) (EC 6.3.2.17), encoded by (ERR2221382.contigs.RAST.CDS.1130 or ERR2221382.contigs.RAST.CDS.1454) and (ERR2221382.contigs.RAST.CDS.1130 or ERR2221382.contigs.RAST.CDS.1454). MetaNetX MNXR81305.
- H2O + 5,10-Methenyltetrahydrofolate ⇌ 10-Formyltetrahydrofolate + H+ in the cytoplasm. Methenyltetrahydrofolate Cyclohydrolase (EC 3.5.4.9), encoded by ERR2221382.contigs.RAST.CDS.1425 or (ERR2221382.contigs.RAST.CDS.1302 and ERR2221382.contigs.RAST.CDS.1302). Rhea 23703; KEGG R01655; MetaNetX MNXR101748.
- 2-Amino-4-hydroxy-6-hydroxymethyl-7,8-dihydropteridine + ATP → 2-Amino-4-hydroxy-6-hydroxymethyl-7,8-dihydropteridine diphosphate + AMP + H+ in the cytoplasm. 2-amino-4-hydroxy-6-hydroxymethyldihydropteridine diphosphokinase (EC 2.7.6.3), encoded by ERR2221382.contigs.RAST.CDS.1456. MetaNetX MNXR55638.
- 2-Amino-4-hydroxy-6-hydroxymethyl-7,8-dihydropteridine diphosphate + 4-Aminobenzoate → Dihydropteroate + Diphosphate in the cytoplasm. dihydropteroate synthase (EC 2.5.1.15), encoded by ERR2221382.contigs.RAST.CDS.1452. MetaNetX MNXR69004.
- 5-formyltetrahydrofolate(2-) + ATP → ADP + 5,10-Methenyltetrahydrofolate + phosphate in the cytoplasm. 5-Formethyltetrahydrofolate Cyclo-Ligase (EC 6.3.3.2), encoded by ERR2221382.contigs.RAST.CDS.1277. Rhea 10491; KEGG R02301; MetaNetX MNXR99668.
- 5,10-Methylenetetrahydrofolate + NADP+ ⇌ 5,10-Methenyltetrahydrofolate + NADPH in the cytoplasm. Methylenetetrahydrofolate Dehydrogenase (NADP) (EC 1.5.1.5), encoded by ERR2221382.contigs.RAST.CDS.1302 and ERR2221382.contigs.RAST.CDS.1302. Rhea 22815; KEGG R01220; MetaNetX MNXR101749.
- 5-Methyltetrahydrofolate + NADP+ ⇌ 2 H+ + 5,10-Methylenetetrahydrofolate + NADPH in the cytoplasm. methylenetetrahydrofolate reductase NADPH2 (EC 1.5.1.20), no gene assigned. MetaNetX MNXR3645.
- GTP + H2O → Formamidopyrimidine nucleoside triphosphate in the cytoplasm. GTP 7, 8-8, 9-Dihydrolase (EC 3.5.4.16), encoded by ERR2221382.contigs.RAST.CDS.1455. MetaNetX MNXR2834.
- Formamidopyrimidine nucleoside triphosphate + H2O → 2,5-Diaminopyrimidine nucleoside triphosphate + Formate + H+ in the cytoplasm. Formamidopyrimidine Nucleoside Triphosphate 7, 8-8, 9-Dihydrolase (EC 3.5.4.16), encoded by ERR2221382.contigs.RAST.CDS.1455. MetaNetX MNXR85297.
- 2,5-Diaminopyrimidine nucleoside triphosphate → 2,5-Diamino-6-(5-triphosphoryl-3,4-trihydroxy-2-oxopentyl)- amino-4-oxopyrimidine in the cytoplasm. GTP 7, 8-8, 9-Dihydrolase (EC 3.5.4.16), encoded by ERR2221382.contigs.RAST.CDS.1455. MetaNetX MNXR74388.
- 7,8-dihydroneopterin 3-triphosphate(4-) + H2O → 2,5-Diamino-6-(5-triphosphoryl-3,4-trihydroxy-2-oxopentyl)- amino-4-oxopyrimidine in the cytoplasm. 2-Amino-4-Hydroxy-6- (Erythro-1, 2, 3-Trihydroxypropyl) Dihydropteridine Triphosphate 7, 8-8, 9-Dihydrolase (EC 3.5.4.16), encoded by ERR2221382.contigs.RAST.CDS.1455. MetaNetX MNXR74304.